L-methionine biosynthesis via de novo pathway in Corallococcus coralloides DSM 2259

Class: Amino-acid biosynthesis. Proteins placed by automatic annotation (unreviewed entries).

Sub-pathway: L-homoserine from L-aspartate
Step 1 of 3: aspartate kinase (EC 2.7.2.4). Genes: lysC (COCOR_04658, H8MJC8), ask (COCOR_02555, H8MS89)
  L-aspartate + ATP = 4-phospho-L-aspartate + ADP [RHEA:23776]
Step 1 of 3: aspartate kinase (EC 2.7.2.4); homoserine dehydrogenase (EC 1.1.1.3). Genes: thrA (COCOR_00009, H8MRX3)
  L-aspartate + ATP = 4-phospho-L-aspartate + ADP [RHEA:23776]
  L-homoserine + NAD(+) = L-aspartate 4-semialdehyde + NADH + H(+) [RHEA:15757]
  L-homoserine + NADP(+) = L-aspartate 4-semialdehyde + NADPH + H(+) [RHEA:15761]
Step 3 of 3: homoserine dehydrogenase (EC 1.1.1.3). Genes: thrA1 (COCOR_06423, H8MSX6)
  L-homoserine + NAD(+) = L-aspartate 4-semialdehyde + NADH + H(+) [RHEA:15757]
  L-homoserine + NADP(+) = L-aspartate 4-semialdehyde + NADPH + H(+) [RHEA:15761]
Step 3 of 3: homoserine dehydrogenase (EC 1.1.1.3). Genes: hom (COCOR_05006, H8MPX3)
  L-homoserine + NADP(+) = L-aspartate 4-semialdehyde + NADPH + H(+) [RHEA:15761]

Sub-pathway: L-methionine from L-homocysteine (MetH route)
Step 1 of 1: methionine synthase (EC 2.1.1.13). Genes: metH (COCOR_01995, H8MHK1)
  (6S)-5-methyl-5,6,7,8-tetrahydrofolate + L-homocysteine = (6S)-5,6,7,8-tetrahydrofolate + L-methionine [RHEA:11172]

Sub-pathway: O-acetyl-L-homoserine from L-homoserine
Step 1 of 1: homoserine O-acetyltransferase (EC 2.3.1.31). Genes: metX1 (COCOR_06422, H8MSX5)
  L-homoserine + acetyl-CoA = O-acetyl-L-homoserine + CoA [RHEA:13701]

Not placed at a step:
Other members. Genes: asd (COCOR_04993, H8MPW1)
